Retinol metabolism in Tinamus guttatus

Class: Cofactor metabolism. Proteins placed by automatic annotation (unreviewed entries).

Member: NADP-retinol dehydrogenase (EC 1.1.1.300). Genes: N309_03200 (A0A099ZHZ7)
  all-trans-retinol + NADP(+) = all-trans-retinal + NADPH + H(+) [RHEA:25033]
